2608999.3 (emmamglass/ProbioticsAndWomensHealth): D-Glutamine and D-glutamate metabolism
Organism: Cupriavidus cauae
5 reactions and 7 genes.
The model file names no subsystems; reactions are grouped by the subsystem or pathway that their identifiers have in BiGG, VMH, KEGG or MetaCyc, so a group may be only a fragment of its pathway.
The model names genes by KEGG entries, such as cgd:CR3_2407. These are probably homologs, not this organism's own genes.

reaction | equation | compartment | EC | gene rule | PMID
UDP-N-acetylmuramate:L-alanine ligase (ADP-forming) | UDP-MurNAc + ATP + L-Alanine → UDP-N-acetylmuramoyl-L-alanine + ADP + Phosphate + H+ | cytosol | 6.3.2.8 | cgd:CR3_2407 or sti:Sthe_1991 | -
UDP-N-acetylmuramoyl-L-alanine:D-glutamate ligase(ADP-forming) | UDP-N-acetylmuramoyl-L-alanine + ATP + D-Glutamate → UDP-N-acetylmuramoyl-L-alanyl-D-glutamate + ADP + Phosphate + H+ | cytosol | 6.3.2.9 | cgd:CR3_2410 | -
D-Glutamine amidohydrolase | D-Glutamine + H2O → D-Glutamate + NH3 | cytosol | 3.5.1.2, 3.5.1.35, 3.5.1.38 | cgd:CR3_4545 or hht:F506_08165 | -
D-Glutamate Hydro-Lyase (Cyclizing; 5-Oxo-D-Proline-Forming) | D-Glutamate ⇌ 5-Oxo-D-proline + H2O | cytosol | 4.2.1.48 | barc:AOA65_1114 | -
Glutamate Racemase | L-Glutamate ⇌ D-Glutamate | cytosol | 5.1.1.3 | cgd:CR3_1828 | -

Genes: cgd:CR3_2407, sti:Sthe_1991, cgd:CR3_4545, hht:F506_08165, barc:AOA65_1114, cgd:CR3_1828, cgd:CR3_2410